Pyridoxal phosphate biosynthesis in Ruminiclostridium cellulolyticum H10

Genome GCF_000022065.1 (Clostridia); 5 of 8 orthologous groups present.

- PdxB, 4-phosphoerythronate dehydrogenase (COG1052; EC 1.1.1.290): CCEL_RS17195 (WP_015926765.1, 319 aa)
- dxs, Deoxyxylulose-5-phosphate synthase (COG1154; EC 2.2.1.7): CCEL_RS09620 (WP_015925353.1, 623 aa)
- pdxA, 4-hydroxy-L-threonine phosphate dehydrogenase PdxA (COG1995; EC 1.1.1.262): CCEL_RS13160 (WP_015926018.1, 338 aa)
- SNZ1, Pyridoxal 5'-phosphate synthase subunit PdxS (COG0214; EC 4.3.3.6): CCEL_RS09400 (WP_015925311.1, 292 aa)
- SNZ2, Pyridoxal 5'-phosphate synthase subunit PdxT (glutamine amidotransferase) (COG0311; EC 4.3.3.6): CCEL_RS09405 (WP_015925312.1, 189 aa)
Not found in this genome: pdxJ (COG0854), pdxK (COG2240), pdxH (COG0259)
